Gut microbiome atlas model msp_1992: Transport
Organism: unclassified Bacteroides (metagenomic species pangenome msp_1992)
148 reactions.
The model file names no subsystems; reactions are grouped by the subsystem or pathway that their identifiers have in BiGG, VMH, KEGG or MetaCyc, so a group may be only a fragment of its pathway.

reaction | equation | compartment | EC | gene rule | PMID
t_Cl | Cl- [boundary] ⇌ Cl- [cytosol] | several | - | - | -
t_Sulfate | Sulfate [boundary] ⇌ Sulfate [cytosol] | several | - | - | -
t_Cu2+ | Cu2+ [boundary] ⇌ Cu2+ [cytosol] | several | - | - | -
t_Mg | Mg [boundary] ⇌ Mg [cytosol] | several | - | - | -
t_Ca2+ | Ca2+ [boundary] ⇌ Ca2+ [cytosol] | several | - | - | -
t_NH3 | NH3 [boundary] ⇌ NH3 [cytosol] | several | - | - | -
t_H2O | H2O [boundary] ⇌ H2O [cytosol] | several | - | - | -
t_Biomass | Biomass [boundary] ⇌ Biomass [cytosol] | several | - | - | -
t_D-Lactate | D-Lactate [boundary] ⇌ D-Lactate [cytosol] | several | - | - | -
t_Formate | Formate [boundary] ⇌ Formate [cytosol] | several | - | - | -
t_H2 | H2 [boundary] ⇌ H2 [cytosol] | several | - | - | -
t_Phosphate | Phosphate [boundary] ⇌ Phosphate [cytosol] | several | - | - | -
t_Propionate | Propionate [boundary] ⇌ Propionate [cytosol] | several | - | - | -
t_O2 | O2 [boundary] ⇌ O2 [cytosol] | several | - | - | -
t_D-Glucose | D-Glucose [boundary] ⇌ D-Glucose [cytosol] | several | - | - | -
t_CO2 | CO2 [boundary] ⇌ CO2 [cytosol] | several | - | - | -
t_Acetate | Acetate [boundary] ⇌ Acetate [cytosol] | several | - | - | -
t_Succinate | Succinate [boundary] ⇌ Succinate [cytosol] | several | - | - | -
t_H2S | H2S [boundary] ⇌ H2S [cytosol] | several | - | - | -
t_Fe2 | Fe2+ [boundary] ⇌ Fe2+ [cytosol] | several | - | - | -
t_fe3 | fe3 [boundary] ⇌ fe3 [cytosol] | several | - | - | -
t_Acetaldehyde | Acetaldehyde [boundary] ⇌ Acetaldehyde [cytosol] | several | - | - | -
t_Adenosine | Adenosine [boundary] ⇌ Adenosine [cytosol] | several | - | - | -
t_AMP | AMP [boundary] ⇌ AMP [cytosol] | several | - | - | -
t_Amylotriose | Amylotriose [boundary] ⇌ Amylotriose [cytosol] | several | - | - | -
t_BIOT | BIOT [boundary] ⇌ BIOT [cytosol] | several | - | - | -
t_Choline | Choline [boundary] ⇌ Choline [cytosol] | several | - | - | -
t_Cytidine | Cytidine [boundary] ⇌ Cytidine [cytosol] | several | - | - | -
t_Cytosine | Cytosine [boundary] ⇌ Cytosine [cytosol] | several | - | - | -
t_DAlanine | D-Alanine [boundary] ⇌ D-Alanine [cytosol] | several | - | - | -
t_Deoxyadenosine | Deoxyadenosine [boundary] ⇌ Deoxyadenosine [cytosol] | several | - | - | -
t_Deoxyguanosine | Deoxyguanosine [boundary] ⇌ Deoxyguanosine [cytosol] | several | - | - | -
t_Deoxyinosine | Deoxyinosine [boundary] ⇌ Deoxyinosine [cytosol] | several | - | - | -
t_Deoxyuridine | Deoxyuridine [boundary] ⇌ Deoxyuridine [cytosol] | several | - | - | -
t_DRibose | D-Ribose [boundary] ⇌ D-Ribose [cytosol] | several | - | - | -
t_DSerine | D-Serine [boundary] ⇌ D-Serine [cytosol] | several | - | - | -
t_GLUM | GLUM [boundary] ⇌ GLUM [cytosol] | several | - | - | -
t_Glycerol | Glycerol [boundary] ⇌ Glycerol [cytosol] | several | - | - | -
t_GSH | GSH [boundary] ⇌ GSH [cytosol] | several | - | - | -
t_Guanine | Guanine [boundary] ⇌ Guanine [cytosol] | several | - | - | -
t_H2S2O3 | H2S2O3 [boundary] ⇌ H2S2O3 [cytosol] | several | - | - | -
t_Heme | Heme [boundary] ⇌ Heme [cytosol] | several | - | - | -
t_Homocysteine | Homocysteine [boundary] ⇌ Homocysteine [cytosol] | several | - | - | -
t_HYXN | HYXN [boundary] ⇌ HYXN [cytosol] | several | - | - | -
t_Inosine | Inosine [boundary] ⇌ Inosine [cytosol] | several | - | - | -
t_LACT | LACT [boundary] ⇌ LACT [cytosol] | several | - | - | -
t_LAlanine | L-Alanine [boundary] ⇌ L-Alanine [cytosol] | several | - | - | -
t_LArabinose | L-Arabinose [boundary] ⇌ L-Arabinose [cytosol] | several | - | - | -
t_LArginine | L-Arginine [boundary] ⇌ L-Arginine [cytosol] | several | - | - | -
t_LAsparagine | L-Asparagine [boundary] ⇌ L-Asparagine [cytosol] | several | - | - | -
t_LAspartate | L-Aspartate [boundary] ⇌ L-Aspartate [cytosol] | several | - | - | -
t_LCysteine | L-Cysteine [boundary] ⇌ L-Cysteine [cytosol] | several | - | - | -
t_LGlutamate | L-Glutamate [boundary] ⇌ L-Glutamate [cytosol] | several | - | - | -
t_LGlutamine | L-Glutamine [boundary] ⇌ L-Glutamine [cytosol] | several | - | - | -
t_LHistidine | L-Histidine [boundary] ⇌ L-Histidine [cytosol] | several | - | - | -
t_LInositol | L-Inositol [boundary] ⇌ L-Inositol [cytosol] | several | - | - | -
t_LIsoleucine | L-Isoleucine [boundary] ⇌ L-Isoleucine [cytosol] | several | - | - | -
t_LLeucine | L-Leucine [boundary] ⇌ L-Leucine [cytosol] | several | - | - | -
t_LLysine | L-Lysine [boundary] ⇌ L-Lysine [cytosol] | several | - | - | -
t_LMethionine | L-Methionine [boundary] ⇌ L-Methionine [cytosol] | several | - | - | -
t_LPhenylalanine | L-Phenylalanine [boundary] ⇌ L-Phenylalanine [cytosol] | several | - | - | -
t_LThreonine | L-Threonine [boundary] ⇌ L-Threonine [cytosol] | several | - | - | -
t_LTryptophan | L-Tryptophan [boundary] ⇌ L-Tryptophan [cytosol] | several | - | - | -
t_LTyrosine | L-Tyrosine [boundary] ⇌ L-Tyrosine [cytosol] | several | - | - | -
t_LValine | L-Valine [boundary] ⇌ L-Valine [cytosol] | several | - | - | -
t_Maltose | Maltose [boundary] ⇌ Maltose [cytosol] | several | - | - | -
t_Niacin | Niacin [boundary] ⇌ Niacin [cytosol] | several | - | - | -
t_PPi | PPi [boundary] ⇌ PPi [cytosol] | several | - | - | -
t_Pyridoxol | Pyridoxol [boundary] ⇌ Pyridoxol [cytosol] | several | - | - | -
t_XAN | XAN [boundary] ⇌ XAN [cytosol] | several | - | - | -
t_5Deoxyadenosine | 5'-Deoxyadenosine [boundary] ⇌ 5'-Deoxyadenosine [cytosol] | several | - | - | -
t_Acetoacetate | Acetoacetate [boundary] ⇌ Acetoacetate [cytosol] | several | - | - | -
t_Calomide | Calomide [boundary] ⇌ Calomide [cytosol] | several | - | - | -
t_Carnosine | Carnosine [boundary] ⇌ Carnosine [cytosol] | several | - | - | -
t_Cbl | Cbl [boundary] ⇌ Cbl [cytosol] | several | - | - | -
t_CysGly | Cys-Gly [boundary] ⇌ Cys-Gly [cytosol] | several | - | - | -
t_Dulcose | Dulcose [boundary] ⇌ Dulcose [cytosol] | several | - | - | -
t_Glycine | Glycine [boundary] ⇌ Glycine [cytosol] | several | - | - | -
t_Glycolaldehyde | Glycolaldehyde [boundary] ⇌ Glycolaldehyde [cytosol] | several | - | - | -
t_LProline | L-Proline [boundary] ⇌ L-Proline [cytosol] | several | - | - | -
t_Maltohexaose | Maltohexaose [boundary] ⇌ Maltohexaose [cytosol] | several | - | - | -
t_Methanol | Methanol [boundary] ⇌ Methanol [cytosol] | several | - | - | -
t_NAcetylDglucosamine | N-Acetyl-D-glucosamine [boundary] ⇌ N-Acetyl-D-glucosamine [cytosol] | several | - | - | -
t_Putrescine | Putrescine [boundary] ⇌ Putrescine [cytosol] | several | - | - | -
t_Pyridoxal | Pyridoxal [boundary] ⇌ Pyridoxal [cytosol] | several | - | - | -
t_Riboflavin | Riboflavin [boundary] ⇌ Riboflavin [cytosol] | several | - | - | -
t_Sorbitol | Sorbitol [boundary] ⇌ Sorbitol [cytosol] | several | - | - | -
t_Spermidine | Spermidine [boundary] ⇌ Spermidine [cytosol] | several | - | - | -
t_Sucrose | Sucrose [boundary] ⇌ Sucrose [cytosol] | several | - | - | -
t_Taurine | Taurine [boundary] ⇌ Taurine [cytosol] | several | - | - | -
t_Thiamin | Thiamin [boundary] ⇌ Thiamin [cytosol] | several | - | - | -
t_Thyminose | Thyminose [boundary] ⇌ Thyminose [cytosol] | several | - | - | -
t_Uracil | Uracil [boundary] ⇌ Uracil [cytosol] | several | - | - | -
t_Uridine | Uridine [boundary] ⇌ Uridine [cytosol] | several | - | - | -
t_Mn2+ | Mn2+ [boundary] ⇌ Mn2+ [cytosol] | several | - | - | -
t_Formaldehyde | Formaldehyde [boundary] ⇌ Formaldehyde [cytosol] | several | - | - | -
t_Fumarate | Fumarate [boundary] ⇌ Fumarate [cytosol] | several | - | - | -
t_Adenine | Adenine [boundary] ⇌ Adenine [cytosol] | several | - | - | -
t_Nicotinamide | Nicotinamide [boundary] ⇌ Nicotinamide [cytosol] | several | - | - | -
t_Co2+ | Co2+ [boundary] ⇌ Co2+ [cytosol] | several | - | - | -
t_D-Arabinose | D-Arabinose [boundary] ⇌ D-Arabinose [cytosol] | several | - | - | -
t_D-Glutamate | D-Glutamate [boundary] ⇌ D-Glutamate [cytosol] | several | - | - | -
t_Chorismate | Chorismate [boundary] ⇌ Chorismate [cytosol] | several | - | - | -
t_Folate | Folate [boundary] ⇌ Folate [cytosol] | several | - | - | -
t_N-Acetyl-D-mannosamine | N-Acetyl-D-mannosamine [boundary] ⇌ N-Acetyl-D-mannosamine [cytosol] | several | - | - | -
t_Siroheme | Siroheme [boundary] ⇌ Siroheme [cytosol] | several | - | - | -
t_Selenate | Selenate [boundary] ⇌ Selenate [cytosol] | several | - | - | -
t_Menaquinone 7 | Menaquinone 7 [boundary] ⇌ Menaquinone 7 [cytosol] | several | - | - | -
NADH dehydrogenase (menaquinone-7 & 4 protons) | NADH [cytosol] + 5 H+ [cytosol] + Menaquinone 7 [cytosol] → NAD [cytosol] + mql7 [cytosol] + 4 H+ [extracellularC] | several | 1.6.5.3 | - | -
NADH dehydrogenase (Menaquinone 7 & 2 protons) | NADH [cytosol] + 3 H+ [cytosol] + Menaquinone 7 [cytosol] → NAD [cytosol] + mql7 [cytosol] + 2 H+ [extracellularC] | several | - | - | -
t_2-Demethylmenaquinone 8 | 2-Demethylmenaquinone 8 [boundary] ⇌ 2-Demethylmenaquinone 8 [cytosol] | several | - | - | -
NADH dehydrogenase (demethylmenaquinone-8 & 3 protons) (periplasm) | NADH [cytosol] + 2-Demethylmenaquinone 8 [cytosol] + H+ [extracellularC] → NAD [cytosol] + 2-Demethylmenaquinol 8 [cytosol] | several | 1.6.5.3 | - | -
NADH dehydrogenase (demethylmenaquinone-8 & 2.8 protons) | NADH [cytosol] + 3.8 H+ [cytosol] + 2-Demethylmenaquinone 8 [cytosol] → NAD [cytosol] + 2-Demethylmenaquinol 8 [cytosol] + 2.8 H+ [extracellularC] | several | 1.6.5.3 | - | -
t_Menaquinone 8 | Menaquinone 8 [boundary] ⇌ Menaquinone 8 [cytosol] | several | - | - | -
NADH dehydrogenase (menaquinone-8 & 3 protons) (periplasm) | NADH [cytosol] + 4 H+ [cytosol] + Menaquinone 8 [cytosol] → NAD [cytosol] + Menaquinol 8 [cytosol] + 3 H+ [extracellularC] | several | 1.6.5.3 | - | -
NADH dehydrogenase (menaquinone-8 & 2 protons) | NADH [cytosol] + 3 H+ [cytosol] + Menaquinone 8 [cytosol] → NAD [cytosol] + Menaquinol 8 [cytosol] + 2 H+ [extracellularC] | several | 1.6.5.3 | - | -
t_Ubiquinone-8 | Ubiquinone-8 [boundary] ⇌ Ubiquinone-8 [cytosol] | several | - | - | -
t_2-Oxobutyrate | 2-Oxobutyrate [boundary] ⇌ 2-Oxobutyrate [cytosol] | several | - | - | -
t_ABEE | ABEE [boundary] ⇌ ABEE [cytosol] | several | - | - | -
t_Neu5Ac | Neu5Ac [boundary] ⇌ Neu5Ac [cytosol] | several | - | - | -
t_Glycerol-3-phosphate | Glycerol-3-phosphate [boundary] ⇌ Glycerol-3-phosphate [cytosol] | several | - | - | -
t_H+ | H+ [boundary] ⇌ H+ [cytosol] | several | - | - | -
t_indol | indol [boundary] ⇌ indol [cytosol] | several | - | - | -
t_Nicotinamide ribonucleotide | Nicotinamide ribonucleotide [boundary] ⇌ Nicotinamide ribonucleotide [cytosol] | several | - | - | -
t_PAN | PAN [boundary] ⇌ PAN [cytosol] | several | - | - | -
t_Pyridoxal phosphate | Pyridoxal phosphate [boundary] ⇌ Pyridoxal phosphate [cytosol] | several | - | - | -
t_Zn2+ | Zn2+ [boundary] ⇌ Zn2+ [cytosol] | several | - | - | -
t_meso-2,6-Diaminopimelate | meso-2,6-Diaminopimelate [boundary] ⇌ meso-2,6-Diaminopimelate [cytosol] | several | - | - | -
t_L-Serine | L-Serine [boundary] ⇌ L-Serine [cytosol] | several | - | - | -
t_D-Fructose | D-Fructose [boundary] ⇌ D-Fructose [cytosol] | several | - | - | -
t_D-Mannose | D-Mannose [boundary] ⇌ D-Mannose [cytosol] | several | - | - | -
t_Cholesterol | Cholesterol [boundary] ⇌ Cholesterol [cytosol] | several | - | - | -
t_L-Rhamnose | L-Rhamnose [boundary] ⇌ L-Rhamnose [cytosol] | several | - | - | -
t_beta D-Galactose | beta D-Galactose [boundary] ⇌ beta D-Galactose [cytosol] | several | - | - | -
t_L-Fucose | L-Fucose [boundary] ⇌ L-Fucose [cytosol] | several | - | - | -
t_Arabinan | Arabinan [boundary] ⇌ Arabinan [cytosol] | several | - | - | -
t_Starch | Starch [boundary] ⇌ Starch [cytosol] | several | - | - | -
t_Melibiose | Melibiose [boundary] ⇌ Melibiose [cytosol] | several | - | - | -
t_Amylose | Amylose [boundary] ⇌ Amylose [cytosol] | several | - | - | -
t_Raffinose_Melitose | Melitose [boundary] ⇌ Melitose [cytosol] | several | - | - | -
t_Isovaleric_acid | Isovaleric acid [boundary] ⇌ Isovaleric acid [cytosol] | several | - | - | -
t_H2O2 | H2O2 [boundary] ⇌ H2O2 [cytosol] | several | - | - | -
NADH dehydrogenase (ubiquinone-8 & 3 protons) (periplasm) | NADH [cytosol] + 4 H+ [cytosol] + Ubiquinone-8 [cytosol] → NAD [cytosol] + Ubiquinol-8 [cytosol] + 3 H+ [extracellularC] | several | 1.6.5.3 | - | -
NADH:ubiquinone oxidoreductase | QH2 [cytosol] → Q [cytosol] + 2 H+ [extracellularC] | several | 1.6.5.3, 1.6.99.3 | - | -
NADH dehydrogenase (ubiquinone-8 & 4 protons) | NADH [cytosol] + 5 H+ [cytosol] + Ubiquinone-8 [cytosol] → NAD [cytosol] + Ubiquinol-8 [cytosol] + 4 H+ [extracellularC] | several | 1.6.5.3 | - | -
NADH dehydrogenase (methylmenaquinone-7 & 4 protons) | NADH [cytosol] + 5 H+ [cytosol] + methylmenaquinone 7 [cytosol] → NAD [cytosol] + methymenaquinol 7 [cytosol] + 4 H+ [extracellularC] | several | 1.6.5.3 | - | -
NADH dehydrogenase (ubiquinone-8 & 3.5 protons) | NADH [cytosol] + 4.5 H+ [cytosol] + Ubiquinone-8 [cytosol] → NAD [cytosol] + Ubiquinol-8 [cytosol] + 3.5 H+ [extracellularC] | several | 1.6.5.3 | - | -
t_Sulfite | Sulfite [boundary] ⇌ Sulfite [cytosol] | several | - | - | -